Glycosaminoglycan biosynthesis - heparan sulfate / heparin in Selaginella moellendorffii
Subsystem of Path2Models BMID000000141431, a genome-scale metabolic model of Selaginella moellendorffii. It holds 1 reaction and 2 genes.
The model assigns no subsystems; reactions are grouped by the KEGG pathway of their KEGG reaction, so a group may be only a fragment of its pathway. Arrows are two-way because the pipeline did not curate directions.

- UDP + MNXM9333 <-> alpha-N-Acetyl-D-glucosaminyl-(1->4)-beta-D-glucuronosyl-(1->3)-beta-D-galactosyl-(1->3)-beta-D-galactosyl-(1->4)-beta-D-xylosylproteoglycan + UDP-alpha-D-glucuronate(3-) in the intracellular. MNXR59976_i (EC 2.4.1.225), encoded by LOC9637496 [SELMODRAFT_23945] or LOC9644440 [SELMODRAFT_24030].